Metabolic network rhea_RHOBA of Rhodopirellula baltica (strain DSM 10527 / NCIMB 13988 / SH1): one group of reactions.

- phosphoserine transaminase: 2-oxoglutarate + 4-(phosphooxy)-L-threonine <=> (R)-3-hydroxy-2-oxo-4-phosphooxybutanoate + L-glutamate [generic compartment 1]. Genes: RB6246
- pyridoxine 5'-phosphate synthase: 3-amino-2-oxopropyl phosphate + 1-deoxy-D-xylulose 5-phosphate <=> H(+) + pyridoxine 5'-phosphate + phosphate + 2 H2O [generic compartment 1]. Genes: RB536
- phosphoserine transaminase: O-phospho-L-serine + 2-oxoglutarate <=> 3-phosphooxypyruvate + L-glutamate [generic compartment 1]. Genes: RB6246
- histidinol-phosphate transaminase: 2-oxoglutarate + L-histidinol phosphate <=> 3-(imidazol-4-yl)-2-oxopropyl phosphate + L-glutamate [generic compartment 1]. Genes: RB7661

Group: Transferases: transferring nitrogenous groups (EC 2.6)
